L-cysteine biosynthesis in Rufibacter immobilis

Class: Amino-acid biosynthesis. Proteins placed by automatic annotation (unreviewed entries).

Sub-pathway: L-cysteine from L-serine
Step 2 of 2: cysteine synthase (EC 2.5.1.47). Genes: cysM (EFA69_18800, A0A3M9MSD4)
  O-acetyl-L-serine + hydrogen sulfide = L-cysteine + acetate [RHEA:14829]
